Gemmobacter-aquarius (paromita98/RECONSTRUCTION-OF-GENOME-SCALE-METABOLIC-MODEL): choline degradation II
Organism: Paragemmobacter aquarius
4 reactions and 4 genes.

- O2 + 2 Choline -> 2 H2O + 2 Betaine aldehyde in the cytosol. Choline:oxygen 1-oxidoreductase (EC 1.1.3.17), encoded by NZ_CP028918_1_2452290_2450629 or NZ_CP028918_1_3247866_3246265 or NZ_CP028919_1_248335_246758 or NZ_CP028919_1_249897_248362.
- H2O + O2 + Betaine aldehyde -> H+ + H2O2 + BET in the cytosol. betaine aldehyde:oxygen oxidoreductase (EC 1.1.3.17), encoded by NZ_CP028918_1_2452290_2450629 or NZ_CP028918_1_3247866_3246265 or NZ_CP028919_1_248335_246758 or NZ_CP028919_1_249897_248362.
- O2 + Choline -> H2O2 + Betaine aldehyde in the cytosol. Choline:oxygen 1-oxidoreductase (EC 1.1.3.17), encoded by NZ_CP028918_1_2452290_2450629 or NZ_CP028918_1_3247866_3246265 or NZ_CP028919_1_248335_246758 or NZ_CP028919_1_249897_248362.
- H2O + 2 O2 + Choline -> H+ + 2 H2O2 + BET in the cytosol. choline oxidase (EC 1.1.3.17), encoded by NZ_CP028918_1_2452290_2450629 or NZ_CP028918_1_3247866_3246265 or NZ_CP028919_1_248335_246758 or NZ_CP028919_1_249897_248362.